Organism: Macleaya cordata. Proteins placed by automatic annotation (unreviewed entries).

Sub-pathway: sulfite from sulfate
Step 2 of 3: adenylyl-sulfate kinase (EC 2.7.1.25). Genes: BVC80_473g8 (A0A200Q7G4)
  adenosine 5'-phosphosulfate + ATP = 3'-phosphoadenylyl sulfate + ADP + H(+) [RHEA:24152]

Pathway: hydrogen sulfide biosynthesis (sulfur metabolism) in Macleaya cordata.
